Organism: Ananas comosus
Source: MapMan bin assignment (PLAZA 5.0)

Genes assigned to this bin (1):
- Aco003559

MapMan bin: Chromatin organisation > nucleosome remodeling > SWI/SNF chromatin remodeling complexes > plant-specific components > component LFR
Identifier: 12.4.1.3.1
Parent bin: Chromatin organisation > nucleosome remodeling > SWI/SNF chromatin remodeling complexes > plant-specific components
